Pathway: Degradation of flavonoids - Marinomonas sp. MWYL1
KEGG pathway mmw00946
Organism: Marinomonas sp. MWYL1 (Prokaryotes > Bacteria > other Gammaproteobacteria > Marinomonas)
Derived from the reference map by orthology, which does not show that the pathway is active here.
Class: Metabolism > Biosynthesis of other secondary metabolites

Flavonoids are polyphenolic compounds with the C6-C3-C6 skeleton structure. Natural flavonoids, including their O-glycoside and C-glycoside forms, are synthesized as plant secondary metabolites and thus ubiquitously found in foods of plant origin. Because of the potential health benefits of dietary flavonoids, there has been much interest in characterizing the involvement of gut microbiome and identifying key metabolites and their interactions. For example, equol metabolized from soy products is known to have estrogenic activity.

## Reactions
- Naringenin <=> 5,7,8-Trihydroxy-2-(4-hydroxyphenyl)-2,3-dihydro-4H-chromen-4-one (R13074). Catalysed by naringenin degradation protein FdeD: Mmwyl1_3141; naringenin degradation protein FdeE: Mmwyl1_3140.
- 5,7,8-Trihydroxy-2-(4-hydroxyphenyl)-2,3-dihydro-4H-chromen-4-one <=> (2E,4E)-2,4-Dihydroxy-4-[6-(4-hydroxyphenyl)-2,4-dioxodihydro-2H-pyran-3(4H)-ylidene]but-2-enoate (R13075). Catalysed by naringenin degradation protein FdeH: Mmwyl1_3139.
- (2E,4E)-2,4-Dihydroxy-4-[6-(4-hydroxyphenyl)-2,4-dioxodihydro-2H-pyran-3(4H)-ylidene]but-2-enoate => Oxaloacetate + 5-(4-Hydroxyphenyl)-3-oxovalero-delta-lactone. (2E,4E)-2,4-Dihydroxy-4-[6-(4-hydroxyphenyl)-2,4-dioxodihydro-2H-pyran-3(4H)-ylidene]but-2-enoate + H2O <=> 5-(4-Hydroxyphenyl)-3-oxovalero-delta-lactone + Oxaloacetate (R13076). Catalysed by naringenin degradation protein FdeJ: Mmwyl1_3137.
- 5-Hydroxy-5-(4-hydroxyphenyl)-3-oxopentanoate => 4-Hydroxy-4-(4-hydroxyphenyl)-butan-2-one. 5-Hydroxy-5-(4-hydroxyphenyl)-3-oxopentanoate <=> 4-Hydroxy-4-(4-hydroxyphenyl)-butan-2-one + CO2 (R13078). Catalysed by naringenin degradation protein FdeI: Mmwyl1_3138.
- 4-Hydroxy-4-(4-hydroxyphenyl)-butan-2-one => 4-Hydroxycinnamoylmethane. 4-Hydroxy-4-(4-hydroxyphenyl)-butan-2-one <=> 4-Hydroxycinnamoylmethane + H2O (R13079). Catalysed by naringenin degradation protein FdeI: Mmwyl1_3138.
- Daidzin => Daidzein. Daidzin + H2O <=> Daidzein + beta-D-Glucose (R13051, EC 3.2.1.21). Catalysed by beta-glucosidase: Mmwyl1_0214, Mmwyl1_3059; beta-glucosidase: Mmwyl1_4295.
- Genistin => Genistein. Genistin + H2O <=> Genistein + beta-D-Glucose (R13052, EC 3.2.1.21). Catalysed by beta-glucosidase: Mmwyl1_0214, Mmwyl1_3059; beta-glucosidase: Mmwyl1_4295.
- Isoquercitrin => Quercetin. Isoquercitrin + H2O <=> Quercetin + beta-D-Glucose (R13065, EC 3.2.1.21). Catalysed by beta-glucosidase: Mmwyl1_0214, Mmwyl1_3059; beta-glucosidase: Mmwyl1_4295.
- Naringenin 7-O-beta-D-glucoside => Naringenin. Naringenin 7-O-beta-D-glucoside + H2O <=> Naringenin + beta-D-Glucose (R13081, EC 3.2.1.21). Catalysed by beta-glucosidase: Mmwyl1_0214, Mmwyl1_3059; beta-glucosidase: Mmwyl1_4295.
